UMP biosynthesis via de novo pathway in Flavobacterium gillisiae

Class: Pyrimidine metabolism. Proteins placed by automatic annotation (unreviewed entries).

Sub-pathway: (S)-dihydroorotate from bicarbonate
Step 1 of 3: carbamoyl-phosphate synthase (glutamine-hydrolyzing) (EC 6.3.5.5); glutaminase (EC 3.5.1.2). Genes: carA (SAMN05443667_11096, A0A1H4EN92)
  hydrogencarbonate + L-glutamine + 2 ATP + H2O = carbamoyl phosphate + L-glutamate + 2 ADP + phosphate + 2 H(+) [RHEA:18633]
  L-glutamine + H2O = L-glutamate + NH4(+) [RHEA:15889]
Step 2 of 3: aspartate carbamoyltransferase (EC 2.1.3.2). Genes: pyrB (SAMN05443667_107244, A0A1H4DIC2)
  carbamoyl phosphate + L-aspartate = N-carbamoyl-L-aspartate + phosphate + H(+) [RHEA:20013]

Sub-pathway: orotate from (S)-dihydroorotate (quinone route)
Step 1 of 1: dihydroorotate dehydrogenase (quinone) (EC 1.3.5.2). Genes: pyrD (SAMN05443667_108167, A0A1H4DX69)
  (S)-dihydroorotate + a quinone = orotate + a quinol [RHEA:30187]

Sub-pathway: UMP from orotate
Step 1 of 2: orotate phosphoribosyltransferase (EC 2.4.2.10). Genes: pyrE (SAMN05443667_104219, A0A1H4B750)
  orotidine 5'-phosphate + diphosphate = orotate + 5-phospho-alpha-D-ribose 1-diphosphate [RHEA:10380]
Step 2 of 2: orotidine-5'-phosphate decarboxylase (EC 4.1.1.23). Genes: SAMN05443667_101679 (A0A1H3XV55)
  orotidine 5'-phosphate + H(+) = UMP + CO2 [RHEA:11596]
